Organism: Lactuca sativa
Source: MapMan bin assignment (PLAZA 5.0)

Genes assigned to this bin (1):
- Lsat_1_v5_gn_8_164180

MapMan bin: RNA processing > pre-mRNA splicing > U2-type-intron-specific major spliceosome > U1 small nuclear ribonucleoprotein particle (snRNP) > protein factor (U1A)
Identifier: 16.2.1.1.2
Parent bin: RNA processing > pre-mRNA splicing > U2-type-intron-specific major spliceosome > U1 small nuclear ribonucleoprotein particle (snRNP)
